DNA replication in Microbacterium lushaniae

Class: Genetic information processing. Proteins placed by automatic annotation (unreviewed entries).

Member: ribonucleoside-diphosphate reductase (EC 1.17.4.1). Genes: nrdF (F6J85_11865, A0A5J6L500), nrdE (F6J85_11870, A0A5J6L8V5)
  a 2'-deoxyribonucleoside 5'-diphosphate + [thioredoxin]-disulfide + H2O = a ribonucleoside 5'-diphosphate + [thioredoxin]-dithiol [RHEA:23252]
